AMP biosynthesis via de novo pathway in Sphingomonas melonis TY

Class: Purine metabolism. Proteins placed by automatic annotation (unreviewed entries).

Sub-pathway: AMP from IMP
Step 1 of 2: adenylosuccinate synthase (EC 6.3.4.4). Genes: purA (AVM11_09280, A0A175Y148)
  IMP + L-aspartate + GTP = N(6)-(1,2-dicarboxyethyl)-AMP + GDP + phosphate + 2 H(+) [RHEA:15753]
Step 2 of 2: adenylosuccinate lyase (EC 4.3.2.2). Genes: AVM11_08505 (A0A175Y0R5)
  (2S)-2-[5-amino-1-(5-phospho-beta-D-ribosyl)imidazole-4-carboxamido]succinate = 5-amino-1-(5-phospho-beta-D-ribosyl)imidazole-4-carboxamide + fumarate [RHEA:23920]
  N(6)-(1,2-dicarboxyethyl)-AMP = fumarate + AMP [RHEA:16853]
